Organism: Stygiolobus azoricus. Proteins placed by automatic annotation (unreviewed entries).

Member: beta-ribofuranosylphenol 5'-phosphate synthase (EC 2.4.2.54). Genes: D1868_02875 (A0A650CMF6)
  5-phospho-alpha-D-ribose 1-diphosphate + 4-hydroxybenzoate + H(+) = 4-(beta-D-ribofuranosyl)phenol 5'-phosphate + CO2 + diphosphate [RHEA:48556]

Pathway: 5,6,7,8-tetrahydromethanopterin biosynthesis (cofactor biosynthesis) in Stygiolobus azoricus.
